A KEGG organism pathway
Organism: Staphylococcus lutrae (Prokaryotes > Bacteria > Bacilli > Staphylococcus)
Genes are placed on KEGG's reference pathway by orthology. The organism may not use every step.

Genes:
  B5P37_02410: D-alanine--D-alanine ligase A [K01921; EC 6.3.2.4]
  B5P37_02370: alanine racemase [K01775; EC 5.1.1.1]
  B5P37_11110: alanine racemase [K01775; EC 5.1.1.1]
  B5P37_02405: UDP-N-acetylmuramoylalanyl-D-glutamyl-2,6-diaminopimelate--D-alanyl-D-alanine ligase [K01929; EC 6.3.2.10]
  B5P37_09950: phospho-N-acetylmuramoyl-pentapeptide-transferase [K01000; EC 2.7.8.13]
  B5P37_11195: undecaprenyldiphospho-muramoylpentapeptide beta-N-acetylglucosaminyltransferase [K02563; EC 2.4.1.227]

The pathway described above: Vancomycin resistance - Staphylococcus lutrae
KEGG pathway slz01502
Class: Human Diseases > Drug resistance: antimicrobial
